UDP-alpha-D-glucuronate biosynthesis in Peucedramus taeniatus

Class: Nucleotide-sugar biosynthesis. Proteins placed by automatic annotation (unreviewed entries).

Sub-pathway: UDP-alpha-D-glucuronate from UDP-alpha-D-glucose
Step 1 of 1: UDP-glucose 6-dehydrogenase (EC 1.1.1.22). Genes: Ugdh (PEUTAE_R08097, A0A852FM68)
  UDP-alpha-D-glucose + 2 NAD(+) + H2O = UDP-alpha-D-glucuronate + 2 NADH + 3 H(+) [RHEA:23596]
